Membrane Metabolism in Nocardiopsis alba ATCC BAA 2165
Subsystem of EMBL GEMs Nocardiopsis alba ATCC BAA 2165, a genome-scale metabolic model of Nocardiopsis alba ATCC BAA 2165. It holds 9 reactions and 4 genes.
The model file names no subsystems; reactions are grouped by the subsystem or pathway that their identifiers have in BiGG, VMH, KEGG or MetaCyc, so a group may be only a fragment of its pathway.

1. FASm220
   3 H+ + (S)-Methylmalonyl-CoA + 2 NADPH + Arachidic acid => CO2 + CoA + H2O + 2 NADP+ + Methyl behenic acid  (cytosol)
   Genes: WP_014913313.1

2. FASm240
   3 H+ + (S)-Methylmalonyl-CoA + 2 NADPH + Methyl behenic acid => CO2 + CoA + H2O + 2 NADP+ + Dimethyl lignoceric acid  (cytosol)
   Genes: WP_014913313.1

3. FASm260
   3 H+ + (S)-Methylmalonyl-CoA + 2 NADPH + Dimethyl lignoceric acid => CO2 + CoA + H2O + 2 NADP+ + Tri-methyl hexacosanoate  (cytosol)
   Genes: WP_014913313.1

4. FASm280
   3 H+ + (S)-Methylmalonyl-CoA + 2 NADPH + Tri-methyl hexacosanoate => CO2 + CoA + H2O + 2 NADP+ + Tetra-methyl octacosanoate  (cytosol)
   Genes: WP_014913313.1

5. PDIMAS
   2 H+ + 2 Tetra-methyl octacosanoate + Phthiocerol A => 2 H2O + Phthiocerol dimycocerosate A (Mtb)  (cytosol)

6. PREPTHS
   14 H+ + 2 Malonyl-CoA + 2 (S)-Methylmalonyl-CoA + 10 NADPH + Eicosanoyl-ACP (n-C20:0) => 2 CO2 + 4 CoA + 5 H2O + 10 NADP+ + Phthiocerol precursor bound ACP  (cytosol)
   Genes: WP_014908450.1 and WP_014913373.1

7. PREPHACPH
   H2O + Phthiocerol precursor bound ACP => Acyl carrier protein + H+ + Phthiocerol precursor  (cytosol)
   Genes: WP_041561787.1

8. PHTHDLS
   H+ + Phthiocerol precursor => CO2 + Phthiodolone  (cytosol)

9. PHTHS
   S-Adenosyl-L-methionine + NADPH + Phthiodolone => S-Adenosyl-L-homocysteine + NADP+ + Phthiocerol A  (cytosol)